IMP biosynthesis via de novo pathway in Saccharomyces cerevisiae x Saccharomyces kudriavzevii VIN7

Class: Purine metabolism. Proteins placed by automatic annotation (unreviewed entries).

Sub-pathway: IMP from 5-formamido-1-(5-phospho-D-ribosyl)imidazole-4-carboxamide
Step 1 of 1: IMP cyclohydrolase (EC 3.5.4.10); phosphoribosylaminoimidazolecarboxamide formyltransferase (EC 2.1.2.3). Genes: VIN7_3181 (H0GK02), VIN7_3767 (H0GL38), VIN7_8585 (H0GY29), VIN7_9180 (H0GZD2)
  IMP + H2O = 5-formamido-1-(5-phospho-D-ribosyl)imidazole-4-carboxamide [RHEA:18445]
  (6R)-10-formyltetrahydrofolate + 5-amino-1-(5-phospho-beta-D-ribosyl)imidazole-4-carboxamide = 5-formamido-1-(5-phospho-D-ribosyl)imidazole-4-carboxamide + (6S)-5,6,7,8-tetrahydrofolate [RHEA:22192]

Sub-pathway: N(1)-(5-phospho-D-ribosyl)glycinamide from 5-phospho-alpha-D-ribose 1-diphosphate
Step 1 of 2: amidophosphoribosyltransferase (EC 2.4.2.14). Genes: VIN7_3934 (H0GLJ1), VIN7_9345 (H0GZR3)
  5-phospho-beta-D-ribosylamine + L-glutamate + diphosphate = 5-phospho-alpha-D-ribose 1-diphosphate + L-glutamine + H2O [RHEA:14905]

Sub-pathway: N(2)-formyl-N(1)-(5-phospho-D-ribosyl)glycinamide from N(1)-(5-phospho-D-ribosyl)glycinamide (10-formyl THF route)
Step 1 of 1: phosphoribosylglycinamide formyltransferase 1 (EC 2.1.2.2). Genes: VIN7_1100 (H0GEL6), VIN7_6483 (H0GTC0)
  N(1)-(5-phospho-beta-D-ribosyl)glycinamide + (6R)-10-formyltetrahydrofolate = N(2)-formyl-N(1)-(5-phospho-beta-D-ribosyl)glycinamide + (6S)-5,6,7,8-tetrahydrofolate + H(+) [RHEA:15053]

Sub-pathway: 5-amino-1-(5-phospho-D-ribosyl)imidazole from N(2)-formyl-N(1)-(5-phospho-D-ribosyl)glycinamide
Step 1 of 2: phosphoribosylformylglycinamidine synthase (EC 6.3.5.3). Genes: VIN7_1855 (H0GGI8), VIN7_7217 (H0GV21)
  N(2)-formyl-N(1)-(5-phospho-beta-D-ribosyl)glycinamide + L-glutamine + ATP + H2O = 2-formamido-N(1)-(5-O-phospho-beta-D-ribosyl)acetamidine + L-glutamate + ADP + phosphate + H(+) [RHEA:17129]
Step 2 of 2: phosphoribosylformylglycinamidine cyclo-ligase (EC 6.3.3.1); phosphoribosylamine--glycine ligase (EC 6.3.4.13). Genes: VIN7_1603 (H0GFZ5), VIN7_6964 (H0GUH3)
  2-formamido-N(1)-(5-O-phospho-beta-D-ribosyl)acetamidine + ATP = 5-amino-1-(5-phospho-beta-D-ribosyl)imidazole + ADP + phosphate + H(+) [RHEA:23032]
  5-phospho-beta-D-ribosylamine + glycine + ATP = N(1)-(5-phospho-beta-D-ribosyl)glycinamide + ADP + phosphate + H(+) [RHEA:17453]

Sub-pathway: 5-amino-1-(5-phospho-D-ribosyl)imidazole-4-carboxylate from 5-amino-1-(5-phospho-D-ribosyl)imidazole (carboxylase route)
Step 1 of 1: phosphoribosylaminoimidazole carboxylase (EC 4.1.1.21). Genes: VIN7_4552 (H0GNP2), VIN7_9971 (H0H161)
  5-amino-1-(5-phospho-D-ribosyl)imidazole-4-carboxylate + H(+) = 5-amino-1-(5-phospho-beta-D-ribosyl)imidazole + CO2 [RHEA:10792]

Sub-pathway: 5-amino-1-(5-phospho-D-ribosyl)imidazole-4-carboxamide from 5-amino-1-(5-phospho-D-ribosyl)imidazole-4-carboxylate
Step 2 of 2: adenylosuccinate lyase (EC 4.3.2.2). Genes: VIN7_3454 (H0GKP7), VIN7_8855 (H0GYM5)
  (2S)-2-[5-amino-1-(5-phospho-beta-D-ribosyl)imidazole-4-carboxamido]succinate = 5-amino-1-(5-phospho-beta-D-ribosyl)imidazole-4-carboxamide + fumarate [RHEA:23920]
  N(6)-(1,2-dicarboxyethyl)-AMP = fumarate + AMP [RHEA:16853]

Not placed at a step:
Other members. Genes: VIN7_0064 (H0GBZ3), VIN7_5414 (H0GQW7)
